Pathway: Aminobenzoate degradation - Psychroflexus sp. ALD_RP9
KEGG pathway psyd00627
Organism: Psychroflexus sp. ALD_RP9 (Prokaryotes > Bacteria > Bacteroidota > Psychroflexus)
The steps and any description are KEGG's general ones. This genome's genes are matched to them by orthology.
Only part of this genome's gene assignments is listed here.
Class: Metabolism > Xenobiotics biodegradation and metabolism

[Reactions]
Benzamide => Benzoate. Benzamide + H2O <=> Benzoate + Ammonia (R05590, EC 3.5.1.4). Catalysed by amidase: IMZ30_10910.
